Phytoene biosynthesis in Amycolatopsis camponoti

Class: Carotenoid biosynthesis. Proteins placed by automatic annotation (unreviewed entries).

Other members. Genes: AA23TX_02523 (A0A6I8LKN7), AA23TX_01740 (A0A6I8LNH3)
